AGORA2 Campylobacter fetus subsp venerealis NCTC 10354: Folate metabolism
Organism: Campylobacter fetus subsp venerealis NCTC 10354
29 reactions and 23 genes.

1. 4-amino-4-deoxychorismate synthase (ADCS), EC 2.6.1.85
   chorismate + L-glutamine => 4-amino-4-deoxychorismate + L-glutamate  (cytosol)
   Genes: 983328.4.1243_22.peg
   MetaNetX MNXR30623

2. 4-aminobenzoate synthase (ADCL), EC 4.1.3.38
   4-amino-4-deoxychorismate => 4-Aminobenzoate + H+ + Pyruvate  (cytosol)
   Genes: 983328.4.1244.peg
   MetaNetX MNXR467

3. dihydropteroate synthase (DHPS), EC 2.5.1.15
   2-Amino-4-hydroxy-6-hydroxymethyl-7,8-dihydropteridine + 4-Aminobenzoate => Dihydropteroate + H2O  (cytosol)
   Genes: aroA [WP_002850025.1]
   MetaNetX MNXR1587

4. dihydrofolate synthase (DHFS), EC 6.3.2.12
   ATP + Dihydropteroate + L-glutamate => ADP + 7,8-Dihydrofolate + H+ + phosphate  (cytosol)
   Genes: 983328.4.843_11_19.peg
   MetaNetX MNXR32670

5. Dihydrofolate Reductase (DHFR), EC 1.5.1.3
   7,8-Dihydrofolate + H+ + NADPH <=> NADP+ + 5,6,7,8-Tetrahydrofolate  (cytosol)
   Genes: 983328.4.1259_13.peg
   Rhea 15012; KEGG R00939; MetaNetX MNXR97401

6. 5-Formyltetrahydrofolate:L-glutamate N-formiminotransferase (5MTHFGLUNFT)
   5-formyltetrahydrofolate(2-) + L-glutamate <=> H+ + N-Formyl-L-glutamate + 5,6,7,8-Tetrahydrofolate  (cytosol)
   Genes: fmt [WP_002850551.1] or CFV354_RS08245

7. TetrahydrofolateL-glutamate gamma-ligase (ADP-forming) (FPGS_tm), EC 6.3.2.17
   ATP + L-glutamate + 5,6,7,8-Tetrahydrofolate => ADP + H+ + phosphate + Tetrahydrofolyl-[Glu](2)  (cytosol)
   Genes: 983328.4.843_11_19.peg
   MetaNetX MNXR82872

8. Glutamate formiminotransferase (EC 2.1.2.5) @ Glutamate formyltransferase (GLUFORT)
   5-Formiminotetrahydrofolate + L-glutamate <=> N-Formimidoyl-L-glutamate + H+ + 5,6,7,8-Tetrahydrofolate  (cytosol)
   Genes: CFV354_RS08245 or fmt [WP_002850551.1]
   MetaNetX MNXR32839

9. Glycine Cleavage System (GLYCL), EC 2.1.2.10
   Glycine + NAD+ + 5,6,7,8-Tetrahydrofolate => CO2 + 5,10-Methylenetetrahydrofolate + NADH + Ammonium  (cytosol)
   Genes: CFV354_RS09045 or purN [WP_002850758.1]
   MetaNetX MNXR83036

10. methylenetetrahydrofolate reductase NADPH2 (METFR), EC 1.5.1.20
   5-Methyltetrahydrofolate + NADP+ <=> 2 H+ + 5,10-Methylenetetrahydrofolate + NADPH  (cytosol)
   Genes: GZ985_RS04350 [WP_002849385.1] or CFV354_RS04700
   MetaNetX MNXR3645

11. Methylenetetrahydrofolate Dehydrogenase (NADP) (MTHFD), EC 1.5.1.5
   5,10-Methylenetetrahydrofolate + NADP+ <=> 5,10-Methenyltetrahydrofolate + NADPH  (cytosol)
   Genes: CFV354_RS06150 and CFV354_RS06150
   Rhea 22815; KEGG R01220; MetaNetX MNXR101749

12. aminomethyltransferase (FOMETR)
   5-formyltetrahydrofolate(2-) + H+ <=> H2O + 5,10-Methenyltetrahydrofolate  (cytosol)
   Genes: purN [WP_002850758.1] or CFV354_RS09045
   MetaNetX MNXR2272

13. Methenyltetrahydrofolate Cyclohydrolase (MTHFC), EC 3.5.4.9
   H2O + 5,10-Methenyltetrahydrofolate <=> 10-Formyltetrahydrofolate + H+  (cytosol)
   Genes: CFV354_RS06150 and CFV354_RS06150
   Rhea 23703; KEGG R01655; MetaNetX MNXR101748

14. Folylpolyglutamate Synthetase (10Fthf) (FPGS7), EC 6.3.2.17
   10-Formyltetrahydrofolate + ATP + 4 L-glutamate => 10-formyltetrahydrofolate-[Glu](5) + ADP + 3 H2O + H+ + phosphate  (cytosol)
   Genes: CFV354_RS03965 and CFV354_RS03965
   MetaNetX MNXR81305

15. formyltetrahydrofolate deformylase (FTHFD), EC 3.5.1.10
   10-Formyltetrahydrofolate + H2O => Formate + H+ + 5,6,7,8-Tetrahydrofolate  (cytosol)
   Genes: purU [WP_002849286.1] or CFV354_RS04415
   MetaNetX MNXR2317

16. Formate:dihydrofolate ligase (ADP-forming) (FDHFL)
   ATP + 7,8-Dihydrofolate + Formate <=> 10-Formyldihydrofolate + ADP + phosphate  (cytosol)
   Genes: queC [WP_002848093.1]

17. rxn03005 (THFHL)
   N2-Formyl-N1-(5-phospho-D-ribosyl)glycinamide + 2 H+ + 5,6,7,8-Tetrahydrofolate <=> N1-(5-Phospho-D-ribosyl)glycinamide + H2O + 5,10-Methenyltetrahydrofolate  (cytosol)
   Genes: purN [WP_002850758.1] or CFV354_RS09045

18. dihydropteroate synthase (FOLD3), EC 2.5.1.15
   2-Amino-4-hydroxy-6-hydroxymethyl-7,8-dihydropteridine diphosphate + 4-Aminobenzoate => Dihydropteroate + Diphosphate  (cytosol)
   Genes: 983328.4.1259_13.peg
   MetaNetX MNXR69004

19. Meso-diaminopimelate D-dehydrogenase (DAPMDH), EC 1.4.1.16
   meso-2,6-Diaminoheptanedioate + H2O + NADP+ <=> H+ + L-2-Amino-6-oxopimelate + NADPH + Ammonium  (cytosol)
   Genes: 983328.4.344.peg
   MetaNetX MNXR93769

20. Dihydroneopterin triphosphate pyrophosphatase (DNTPPA), EC 3.6.1.-
   7,8-dihydroneopterin 3-triphosphate(4-) + H2O => Dihydroneopterin monophosphate + H+ + Diphosphate  (cytosol)
   MetaNetX MNXR1717

21. Dihydroneopterin monophosphate dephosphorylase (DNMPPA), EC 3.6.1.-
   Dihydroneopterin monophosphate + H2O => Dihydroneopterin + phosphate  (cytosol)
   MetaNetX MNXR1716

22. dihydroneopterin aldolase (DHNPA), EC 4.1.2.25
   Dihydroneopterin => 2-Amino-4-hydroxy-6-hydroxymethyl-7,8-dihydropteridine + glycolaldehyde  (cytosol)
   Genes: 983328.4.310_7.peg
   MetaNetX MNXR1567

23. 2-amino-4-hydroxy-6-hydroxymethyldihydropteridine diphosphokinase (HPPK), EC 2.7.6.3
   2-Amino-4-hydroxy-6-hydroxymethyl-7,8-dihydropteridine + ATP => 2-Amino-4-hydroxy-6-hydroxymethyl-7,8-dihydropteridine diphosphate + AMP + H+  (cytosol)
   Genes: 983328.4.1739.peg or 983328.4.1945_1.peg
   MetaNetX MNXR55638

24. tetrahydrofolate NADP oxidoreductase, reversed (FOLRrev), EC 1.5.1.3
   Folate + H+ + 2 NADPH => 2 NADP+ + 5,6,7,8-Tetrahydrofolate  (cytosol)
   MetaNetX MNXR14707

25. 5-Formethyltetrahydrofolate Cyclo-Ligase (FTHFCL), EC 6.3.3.2
   5-formyltetrahydrofolate(2-) + ATP => ADP + 5,10-Methenyltetrahydrofolate + phosphate  (cytosol)
   Genes: WP_002848828.1 or CFV354_RS02965
   Rhea 10491; KEGG R02301; MetaNetX MNXR99668

26. GTP 7, 8-8, 9-Dihydrolase (r0120), EC 3.5.4.16
   GTP + H2O => Formamidopyrimidine nucleoside triphosphate  (cytosol)
   Genes: CFV354_RS09080
   MetaNetX MNXR2834

27. Formamidopyrimidine Nucleoside Triphosphate 7, 8-8, 9-Dihydrolase (r0775), EC 3.5.4.16
   Formamidopyrimidine nucleoside triphosphate + H2O => 2,5-Diaminopyrimidine nucleoside triphosphate + Formate + H+  (cytosol)
   Genes: CFV354_RS09080
   MetaNetX MNXR85297

28. GTP 7, 8-8, 9-Dihydrolase (r0777), EC 3.5.4.16
   2,5-Diaminopyrimidine nucleoside triphosphate => 2,5-Diamino-6-(5-triphosphoryl-3,4-trihydroxy-2-oxopentyl)- amino-4-oxopyrimidine  (cytosol)
   Genes: CFV354_RS09080
   MetaNetX MNXR74388

29. 2-Amino-4-Hydroxy-6- (Erythro-1, 2, 3-Trihydroxypropyl) Dihydropteridine Triphosphate 7, 8-8, 9-Dihydrolase (r0708), EC 3.5.4.16
   7,8-dihydroneopterin 3-triphosphate(4-) + H2O => 2,5-Diamino-6-(5-triphosphoryl-3,4-trihydroxy-2-oxopentyl)- amino-4-oxopyrimidine  (cytosol)
   Genes: CFV354_RS09080
   MetaNetX MNXR74304